N-acetylmuramate degradation in Granulicella tundricola MP5ACTX9

Class: Amino-sugar metabolism. Proteins placed by automatic annotation (unreviewed entries).

Member: N-acetylmuramic acid 6-phosphate etherase (EC 4.2.1.126). Genes: murQ (AciX9_3716, E8WVV8), murQ (AciX9_2263, E8X377)
  N-acetyl-D-muramate 6-phosphate + H2O = N-acetyl-D-glucosamine 6-phosphate + (R)-lactate [RHEA:26410]
